Coenzyme metabolism > prenylquinone biosynthesis > ubiquinone biosynthesis > hexaprenyldihydroxybenzoate O-methyltransferase (COQ3)
Chenopodium quinoa, MapMan bin assignment (PLAZA 5.0)

Identifier: 7.8.3.2
Parent bin: Coenzyme metabolism > prenylquinone biosynthesis > ubiquinone biosynthesis

Genes assigned to this bin (2):
- LOC110696844 (ubiquinone biosynthesis O-methyltransferase, mitochondrial-like)
- AUR62024008
